External stimuli response > damage
Coffea canephora, MapMan bin assignment (PLAZA 5.0)

Identifier: 26.8
Parent bin: External stimuli response
Child terms with annotated genes: External stimuli response > damage > elicitor peptide precursor (proPEP) (2); External stimuli response > damage > Pep-elicitor peptide receptor kinase (PEPR) (1)

External stimuli response > damage > elicitor peptide precursor (proPEP) (2):
Cc07_g16090, Cc10_g06170

External stimuli response > damage > Pep-elicitor peptide receptor kinase (PEPR) (1):
- Cc04_g00430
